Pathway: Pyruvate metabolism - Rhodospirillum centenum
KEGG pathway rce00620
Organism: Rhodospirillum centenum (Prokaryotes > Bacteria > Alphaproteobacteria > Rhodospirillum)
Derived from the reference map by orthology, which does not show that the pathway is active here.
Class: Metabolism > Carbohydrate metabolism

## Pyruvate oxidation, pyruvate => acetyl-CoA (module M00307, complete in this genome)
1) Pyruvate + Thiamin diphosphate => 2-(alpha-Hydroxyethyl)thiamine diphosphate. Pyruvate + Thiamin diphosphate <=> 2-(alpha-Hydroxyethyl)thiamine diphosphate + CO2 (R00014, EC 1.2.4.1). Catalysed by pyruvate dehydrogenase E1 component subunit alpha: pdhA (RC1_0119); pyruvate dehydrogenase E1 component subunit beta: pdhB (RC1_0120); pyruvate dehydrogenase E1 component: RC1_1251.
2) 2-(alpha-Hydroxyethyl)thiamine diphosphate + Enzyme N6-(lipoyl)lysine <=> [Dihydrolipoyllysine-residue acetyltransferase] S-acetyldihydrolipoyllysine + Thiamin diphosphate (R03270, EC 1.2.4.1). Catalysed by pyruvate dehydrogenase E1 component subunit alpha: pdhA; pyruvate dehydrogenase E1 component subunit beta: pdhB; pyruvate dehydrogenase E1 component: RC1_1251.
3) [Dihydrolipoyllysine-residue acetyltransferase] S-acetyldihydrolipoyllysine <=> Acetyl-CoA + Enzyme N6-(dihydrolipoyl)lysine. Acetyl-CoA + Enzyme N6-(dihydrolipoyl)lysine <=> CoA + [Dihydrolipoyllysine-residue acetyltransferase] S-acetyldihydrolipoyllysine (R02569, EC 2.3.1.12). Catalysed by pyruvate dehydrogenase E2 component (dihydrolipoyllysine-residue acetyltransferase): pdhC (RC1_0121).
- Alternative to steps 1-3: Pyruvate => Acetyl-CoA. Pyruvate + CoA + NAD+ <=> Acetyl-CoA + CO2 + NADH + H+ (R00209, EC 1.2.1.104). Catalysed by pyruvate dehydrogenase E1 component subunit alpha: pdhA; pyruvate dehydrogenase E1 component subunit beta: pdhB; pyruvate dehydrogenase E1 component: RC1_1251; dihydrolipoyl dehydrogenase: pdhD (RC1_0122), lpdA (RC1_2259); pyruvate dehydrogenase E2 component (dihydrolipoyllysine-residue acetyltransferase): pdhC.
4) Enzyme N6-(dihydrolipoyl)lysine <=> Enzyme N6-(lipoyl)lysine. Enzyme N6-(dihydrolipoyl)lysine + NAD+ <=> Enzyme N6-(lipoyl)lysine + NADH + H+ (R07618, EC 1.8.1.4). Catalysed by dihydrolipoyl dehydrogenase: pdhD, lpdA.

## CAM (Crassulacean acid metabolism), dark (module M00168, complete in this genome)
1) Phosphoenolpyruvate + CO2 => Oxaloacetate. Orthophosphate + Oxaloacetate <=> H2O + Phosphoenolpyruvate + CO2 (R00345, EC 4.1.1.31). Catalysed by phosphoenolpyruvate carboxylase: ppc (RC1_2446).
2) Oxaloacetate <=> (S)-Malate. (S)-Malate + NAD+ <=> Oxaloacetate + NADH + H+ (R00342, EC 1.1.1.37). Catalysed by malate dehydrogenase: mdh (RC1_4080).

## CAM (Crassulacean acid metabolism), light (module M00169, complete in this genome)
1) (S)-Malate <=> Pyruvate + CO2. (S)-Malate + NADP+ <=> Pyruvate + CO2 + NADPH + H+ (R00216, EC 1.1.1.40). Catalysed by malate dehydrogenase (oxaloacetate-decarboxylating)(NADP+): dme (RC1_0405), tme (RC1_3260).
2) Pyruvate <=> Phosphoenolpyruvate. ATP + Pyruvate + Orthophosphate <=> AMP + Phosphoenolpyruvate + Diphosphate (R00206, EC 2.7.9.1). Catalysed by pyruvate, orthophosphate dikinase: ppdK (RC1_1667).

## Further reactions
- Pyruvate <=> Phosphoenolpyruvate. ATP + Pyruvate + H2O <=> AMP + Phosphoenolpyruvate + Orthophosphate (R00199, EC 2.7.9.2). Catalysed by pyruvate, water dikinase: ppsA (RC1_3562).
- Phosphoenolpyruvate => Pyruvate. ATP + Pyruvate <=> ADP + Phosphoenolpyruvate (R00200, EC 2.7.1.40). Catalysed by pyruvate kinase: pyk (RC1_2135), RC1_2401.
- Acetyl phosphate => Acetate. Acetyl phosphate + H2O <=> Acetate + Orthophosphate (R00317, EC 3.6.1.7). Catalysed by acylphosphatase: RC1_0411.
- Acetate <=> Acetyl adenylate. ATP + Acetate <=> Diphosphate + Acetyl adenylate (R00316, EC 6.2.1.1). Catalysed by acetyl-CoA synthetase: acsA (RC1_2336), RC1_3030.
- Acetyl adenylate <=> Acetyl-CoA. Acetyl adenylate + CoA <=> AMP + Acetyl-CoA (R00236, EC 6.2.1.1). Catalysed by acetyl-CoA synthetase: acsA, RC1_3030.
- Acetyl-CoA => Acetoacetyl-CoA. 2 Acetyl-CoA <=> CoA + Acetoacetyl-CoA (R00238, EC 2.3.1.9). Catalysed by acetyl-CoA C-acetyltransferase: RC1_0397, fadA (RC1_1744), RC1_3948.
- Acetyl-CoA => (R)-2-Hydroxybutane-1,2,4-tricarboxylate. Acetyl-CoA + H2O + 2-Oxoglutarate <=> (R)-2-Hydroxybutane-1,2,4-tricarboxylate + CoA (R00271, EC 2.3.3.14). Catalysed by homocitrate synthase NifV: nifV (RC1_3693).
- Acetyl-CoA => (S)-Malate. (S)-Malate + CoA <=> Acetyl-CoA + H2O + Glyoxylate (R00472, EC 2.3.3.9). Catalysed by malate synthase: aceB (RC1_2688).
- Acetate <=> Acetyl-CoA. Succinyl-CoA + Acetate <=> Acetyl-CoA + Succinate (R10343, EC 2.8.3.18). Catalysed by succinyl-CoA:acetate CoA-transferase: RC1_0310.
- Acetyl-CoA => Malonyl-CoA. ATP + Acetyl-CoA + HCO3- <=> ADP + Orthophosphate + Malonyl-CoA (R00742, EC 6.4.1.2). Catalysed by acetyl-CoA carboxylase, biotin carboxylase subunit: accC (RC1_0928); acetyl-CoA carboxylase carboxyl transferase subunit alpha: accA (RC1_2670); acetyl-CoA carboxylase carboxyl transferase subunit beta: accD (RC1_2833); acetyl-CoA carboxylase biotin carboxyl carrier protein: accB (RC1_0929).
- Acetyl-CoA => alpha-Isopropylmalate. alpha-Isopropylmalate + CoA <=> Acetyl-CoA + 3-Methyl-2-oxobutanoic acid + H2O (R01213, EC 2.3.3.13). Catalysed by 2-isopropylmalate synthase: RC1_0977, leuA (RC1_1969).
- Oxaloacetate <=> Phosphoenolpyruvate. ATP + Oxaloacetate <=> ADP + Phosphoenolpyruvate + CO2 (R00341, EC 4.1.1.49). Catalysed by phosphoenolpyruvate carboxykinase (ATP): pckA (RC1_2822).
- Phosphoenolpyruvate => Pyruvate. Nucleoside triphosphate + Pyruvate <=> NDP + Phosphoenolpyruvate (R02320, EC 2.7.1.40). Catalysed by pyruvate kinase: pyk, RC1_2401.
- (S)-Malate <=> Fumarate. (S)-Malate <=> Fumarate + H2O (R01082, EC 4.2.1.2). Catalysed by fumarate hydratase, class II: fumC (RC1_1865).
- (S)-Lactate <=> Pyruvate. (S)-Lactate + NAD+ <=> Pyruvate + NADH + H+ (R00703, EC 1.1.1.27). Catalysed by L-lactate dehydrogenase: RC1_3506.
- Ethanol <=> Acetaldehyde. Ethanol + NADP+ <=> Acetaldehyde + NADPH + H+ (R00746, EC 1.1.1.2). Catalysed by alcohol dehydrogenase (NADP+): RC1_3355.
- Acetaldehyde <=> Acetate. Acetaldehyde + NAD+ + H2O <=> Acetate + NADH + H+ (R00710, EC 1.2.1.3). Catalysed by aldehyde dehydrogenase (NAD+): betB (RC1_1358).
- Ethanol <=> Acetaldehyde. Ethanol + NAD+ <=> Acetaldehyde + NADH + H+ (R00754, EC 1.1.1.1). Catalysed by S-(hydroxymethyl)glutathione dehydrogenase / alcohol dehydrogenase: adhC (RC1_0269).
- (R)-S-Lactoylglutathione => (R)-Lactate. (R)-S-Lactoylglutathione + H2O <=> Glutathione + (R)-Lactate (R01736, EC 3.1.2.6). Catalysed by hydroxyacylglutathione hydrolase: RC1_2479, gloB (RC1_3431).
- (R)-Lactaldehyde <=> Methylglyoxal. (R)-Lactaldehyde + NAD+ <=> Methylglyoxal + NADH + H+ (R02527, EC 1.1.1.79). Catalysed by glyoxylate/hydroxypyruvate reductase: RC1_3398.
- (R)-S-Lactoylglutathione <=> Methylglyoxal. (R)-S-Lactoylglutathione <=> Glutathione + Methylglyoxal (R02530, EC 4.4.1.5). Catalysed by lactoylglutathione lyase: gloA (RC1_0598).

## Compounds on the reference map, across all species
Pyruvate; Acetyl-CoA; Acetate; Oxaloacetate; Succinate; Formate; Thiamin diphosphate; Phosphoenolpyruvate; Malonyl-CoA; Acetaldehyde; Fumarate; (S)-Malate; (S)-Lactate; Acetyl phosphate; (R)-Lactate; Acetoacetyl-CoA; (S)-Lactaldehyde; Ethanol; Methylglyoxal; (R)-Lactaldehyde; (R)-2-Hydroxybutane-1,2,4-tricarboxylate; (R)-2-Ethylmalate; alpha-Isopropylmalate; Acetylenedicarboxylate; (R)-S-Lactoylglutathione; 2-Hydroxyethylenedicarboxylate; 2-(alpha-Hydroxyethyl)thiamine diphosphate; Acetyl adenylate; 2-Propylmalate; Enzyme N6-(lipoyl)lysine; Enzyme N6-(dihydrolipoyl)lysine; [Dihydrolipoyllysine-residue acetyltransferase] S-acetyldihydrolipoyllysine

## Modules complete in this genome
- CAM (Crassulacean acid metabolism), dark (M00168)
- Pyruvate oxidation, pyruvate => acetyl-CoA (M00307)
- CAM (Crassulacean acid metabolism), light (M00169)

## Related pathways
- Glycolysis / Gluconeogenesis; Citrate cycle (TCA cycle); Fatty acid biosynthesis; Alanine, aspartate and glutamate metabolism; Glycine, serine and threonine metabolism; Valine, leucine and isoleucine biosynthesis; Lysine biosynthesis; Glyoxylate and dicarboxylate metabolism; Propanoate metabolism; Butanoate metabolism; Nicotinate and nicotinamide metabolism
